Organism: Magnolia biondii
Source: MapMan bin assignment (PLAZA 5.0)

Genes assigned to this bin (2):
- MBI04_g12191_MAGBIO
- MBI04_g35655_MAGBIO

MapMan bin: RNA processing > messenger ribonucleoparticle (mRNP) export > TREX/THO mRNP trafficking complex > THO subcomplex > component THOC6
Identifier: 16.10.1.1.5
Parent bin: RNA processing > messenger ribonucleoparticle (mRNP) export > TREX/THO mRNP trafficking complex > THO subcomplex
